Carbohydrate-active enzymes of one genome, by CAZy family (locus or protein name [GenBank protein]).
Glycoside Hydrolases (GH) in 13 proteins; GlycosylTransferases (GT) in 35 proteins; Carbohydrate Esterases (CE) in 3 proteins; Carbohydrate-Binding Modules (CBM) in 3 proteins

GH3
  ABRY98_06310 (NagZ) [XDJ89159.1]
GH23
  ABRY98_00115 [XDJ88022.1]
  ABRY98_09570 [XDJ87186.1]
GH23+CBM50+CBM50
  ABRY98_12325 [XDJ87707.1]
GH31
  ABRY98_13155 [XDJ87858.1]
GH73
  ABRY98_02330 (FlgJ) [XDJ88427.1]
GH102
  ABRY98_12595 [XDJ87759.1]
GH103
  ABRY98_06390 (MltB) [XDJ89175.1]
GHnc
  ABRY98_02845 [XDJ88522.1]
  ABRY98_04375 [XDJ88808.1]
  ABRY98_08970 [XDJ87073.1]
  ABRY98_03380 (MltG) [XDJ88625.1]
GT2
  ABRY98_11735 [XDJ87598.1]
  ABRY98_13870 [XDJ87982.1]
  ABRY98_12405 (PgaC) [XDJ87721.1]
  ABRY98_03790 [XDJ88702.1]
  ABRY98_03805 [XDJ88705.1]
  ABRY98_00495 [XDJ88093.1]
  ABRY98_01830 [XDJ88343.1]
GT4
  ABRY98_11740 [XDJ87599.1]
  ABRY98_13330 [XDJ89423.1]
  ABRY98_13345 [XDJ89424.1]
  ABRY98_13335 [XDJ87888.1]
  ABRY98_11680 [XDJ87587.1]
  ABRY98_11695 [XDJ87590.1]
  ABRY98_09835 [XDJ87237.1]
  ABRY98_11675 [XDJ87586.1]
  ABRY98_01840 [XDJ88345.1]
  ABRY98_11730 [XDJ87597.1]
  ABRY98_01820 [XDJ88341.1]
  ABRY98_01845 [XDJ88346.1]
  ABRY98_11660 [XDJ87583.1]
GT9
  ABRY98_09825 (WaaC) [XDJ87235.1]
  ABRY98_01855 (fragment) [XDJ89297.1]
  ABRY98_00980 [XDJ88183.1]
GT19
  ABRY98_03310 (LpxB) [XDJ88611.1]
GT25
  ABRY98_01815 [XDJ88340.1]
GT28
  ABRY98_13075 (MurG) [XDJ87842.1]
GT30
  ABRY98_09820 [XDJ87234.1]
GT51
  ABRY98_12140 (MtgA) [XDJ87672.1]
  ABRY98_10020 [XDJ87270.1]
GT104
  ABRY98_01155 (EarP) [XDJ89292.1]
GT107+GT107
  ABRY98_05795 [XDJ89070.1]
GT119
  ABRY98_11985 (RodA) [XDJ87642.1]
  ABRY98_13070 (FtsW) [XDJ87841.1]
GT121
  ABRY98_11520 [XDJ87556.1]
GTnc
  ABRY98_11640 (PseG) [XDJ87579.1]
CE4
  ABRY98_05630 (PuuE) [XDJ89039.1]
CE4+GH153
  ABRY98_12410 (PgaB) [XDJ87722.1]
CE11
  ABRY98_13105 (LpxC) [XDJ87848.1]
CBM50
  ABRY98_01265 [XDJ88237.1]
  ABRY98_05160 [XDJ88956.1]

Name of this entry: Castellaniella ginsengisoli 130416.